Organism: Coprobacillus cateniformis. Proteins placed by automatic annotation (unreviewed entries).

Sub-pathway: CoA from (R)-pantothenate
Step 1 of 5: pantothenate kinase (EC 2.7.1.33). Genes: coaX (HMPREF9488_02789, E7GDE6)
  (R)-pantothenate + ATP = (R)-4'-phosphopantothenate + ADP + H(+) [RHEA:16373]
Step 4 of 5: pantetheine-phosphate adenylyltransferase (EC 2.7.7.3). Genes: coaD (HMPREF9488_02692, E7GD49)
  (R)-4'-phosphopantetheine + ATP + H(+) = 3'-dephospho-CoA + diphosphate [RHEA:19801]
Step 5 of 5: dephospho-CoA kinase (EC 2.7.1.24). Genes: coaE (HMPREF9488_01125, E7G8N7)
  3'-dephospho-CoA + ATP = ADP + CoA + H(+) [RHEA:18245]

Pathway: coenzyme A biosynthesis (cofactor biosynthesis) in Coprobacillus cateniformis.
